Ubiquinone biosynthesis in Cellulophaga algicola DSM 14237

Genome GCF_000186265.1 (Bacteroidota); 5 of 9 orthologous groups present.

- UbiA, 4-hydroxybenzoate polyprenyltransferase (COG0382; EC 2.5.1.39): CELAL_RS04790 (WP_013549782.1, 301 aa)
- UbiH, 2-polyprenyl-6-methoxyphenol hydroxylase (COG0654; EC 1.14.13.240): CELAL_RS11410 (WP_013551064.1, 446 aa)
- AarF, Probable protein kinase of UbiI (COG0661): CELAL_RS12005 (WP_013551177.1, 436 aa), CELAL_RS15205 (WP_041558195.1, 557 aa)
- UbiG, 2-polyprenyl-6-hydroxyphenol methylase (COG2227; EC 2.1.1.222): CELAL_RS00900 (WP_013549028.1, 198 aa), CELAL_RS02820 (WP_013549403.1, 237 aa), CELAL_RS07410 (WP_013550281.1, 275 aa)
- COQ4, Ubiquinone biosynthesis protein COQ4 (COG5031; EC 4.1.1.130): CELAL_RS02665 (WP_013549372.1, 151 aa)
Not found in this genome: UbiC (COG3161), UbiD (COG0043), UbiX (COG0163), COQ7 (COG2941)
